Streptomycin biosynthesis in Pseudactinobacillus ducreyi
Subsystem of 730.57 (emmamglass/PATHGENN), a genome-scale metabolic model of Pseudactinobacillus ducreyi. It holds 4 reactions and 4 genes.
The model file names no subsystems; reactions are grouped by the subsystem or pathway that their identifiers have in BiGG, VMH, KEGG or MetaCyc, so a group may be only a fragment of its pathway.
Gene identifiers with a prefix, such as hdu:HD_0440, appear to be sequence matches in KEGG and can belong to other species.

1. Myo-Inositol-1(Or 4)-Monophosphatase, EC 3.1.3.25
   Inositol 3-phosphate + H2O => Phosphate + L-Inositol  (cytosol)
   Genes: hdu:HD_0440

2. Dttp:Alpha-D-Glucose-1-Phosphate Thymidylyltransferase, EC 2.7.7.24
   Glucose-1-phosphate + TTP <=> PPi + dTDPglucose  (cytosol)
   Genes: hdu:HD_0688

3. Dtdp-Glucose 4,6-Dehydratase, EC 4.2.1.46
   dTDPglucose => dTDP-4-oxo-6-deoxy-D-glucose + H2O  (cytosol)
   Genes: hdu:HD_0687

4. Hexokinase, EC 2.7.1.1, 2.7.1.2
   D-Glucose + ATP <=> ADP + H+ + D-glucose-6-phosphate  (cytosol)
   Genes: mnr:ACZ75_24340

Genes: hdu:HD_0687, hdu:HD_0440, hdu:HD_0688, mnr:ACZ75_24340